Organism: Simonsiella muelleri ATCC 29453. Proteins placed by automatic annotation (unreviewed entries).

Member: apolipoprotein N-acyltransferase (EC 2.3.1.269). Genes: lnt (HMPREF9021_01370, V9HKS8)
  N-terminal S-1,2-diacyl-sn-glyceryl-L-cysteinyl-[lipoprotein] + a glycerophospholipid = N-acyl-S-1,2-diacyl-sn-glyceryl-L-cysteinyl-[lipoprotein] + a 2-acyl-sn-glycero-3-phospholipid + H(+) [RHEA:48228]

Pathway: lipoprotein biosynthesis (N-acyl transfer) (protein modification) in Simonsiella muelleri ATCC 29453.
